Transport, Outer Membrane in Gynuella sunshinyii YC6258
Subsystem of EMBL GEMs Gynuella sunshinyii YC6258, a genome-scale metabolic model of Gynuella sunshinyii YC6258. It holds 25 reactions and 8 genes.
The model file names no subsystems; reactions are grouped by the subsystem or pathway that their identifiers have in BiGG, VMH, KEGG or MetaCyc, so a group may be only a fragment of its pathway.

1. Ketogluconate transport via diffusion  extracellular to periplasm (2DHGLCNtex)
   2-Dehydro-D-gluconate [extracellular space] ⇌ 2-Dehydro-D-gluconate [periplasm]

2. 3,4DHBZt2 (3_4DHBZt2)
   3,4-Dihydroxybenzoate [extracellular space] ⇌ 3,4-Dihydroxybenzoate [periplasm]
   Genes: WP_044618397.1

3. DHCINM transport via diffusion  extracellular to periplasm (34DHCINMtex)
   3,4-Dihydroxy-trans-cinnamate [extracellular space] ⇌ 3,4-Dihydroxy-trans-cinnamate [periplasm]

4. 3-methylbutanoic acid transport via diffusion (extracellular to periplasm) (3MBtex)
   3-Methylbutanoic acid [extracellular space] ⇌ 3-Methylbutanoic acid [periplasm]
   Genes: WP_044615537.1 or WP_052830114.1

5. 3OXOADPt LPAREN ex RPAREN (3OXOADPt_ex)
   3-Oxoadipate [extracellular space] ⇌ 3-Oxoadipate [periplasm]

6. 4-hydroxybenzaldehyde transport via diffusion (extracellular to periplasm) (4HBALDtex)
   4-Hydroxybenzaldehyde [extracellular space] ⇌ 4-Hydroxybenzaldehyde [periplasm]
   Genes: WP_044615537.1 or WP_052830114.1

7. Arsenate transporter (extracellular to periplasm) (ASO4tex)
   Arsenate [extracellular space] ⇌ Arsenate [periplasm]
   Genes: WP_044615537.1 or WP_052830114.1

8. Benzaldehyde transport via diffusion (Extra-organism to periplasm) (BZALtex)
   Benzaldehyde [periplasm] ⇌ Benzaldehyde [extracellular space]
   Genes: WP_044615537.1 or WP_052830114.1

9. Benzoate transport via diffusion (extracellular to periplasm) (BZtex)
   Benzoate [extracellular space] ⇌ Benzoate [periplasm]
   Genes: WP_044615537.1 or WP_052830114.1

10. CHOLS LPAREN ex RPAREN (CHOLS_ex)
   Choline sulfate [extracellular space] ⇌ Choline sulfate [periplasm]
   Genes: WP_044617058.1

11. Conyferyl alcohol transport via diffusion  extracellular to periplasm (CONFRLtex)
   Coniferol [extracellular space] ⇌ Coniferol [periplasm]

12. Deoxyuridine transport via diffusion (extracellular to periplasm) (DURItex)
   Deoxyuridine [extracellular space] ⇌ Deoxyuridine [periplasm]

13. Fe-enterobactin transport via ton system (extracellular) (FEENTERtonex)
   Fe-enterobactin [extracellular space] + H+ [periplasm] → H+ [cytosol] + Fe-enterobactin [periplasm]

14. Guanine transport via diffusion (extracellular to periplasm) (GUAtex)
   Guanine [extracellular space] ⇌ Guanine [periplasm]
   Genes: WP_044615537.1 or WP_052830114.1

15. 4-hydroxyphenylacetate transport via diffusion (extracellular to periplasm) (HPAtex)
   4-Hydroxyphenylacetate [extracellular space] ⇌ 4-Hydroxyphenylacetate [periplasm]
   Genes: WP_044616149.1

16. Isobutyrate transport via diffusion (extracellular to periplasm) (IBTtex)
   Isobutyrate [extracellular space] ⇌ Isobutyrate [periplasm]
   Genes: WP_044615537.1 or WP_052830114.1

17. Inosine transport via diffusion (extracellular to periplasm) (INStex)
   Inosine [extracellular space] ⇌ Inosine [periplasm]

18. KDO(2)-lipid IV A transport via vector (periplasm to extracellular) (K2L4Atex)
   KDO(2)-lipid IV(A) [periplasm] → KDO(2)-lipid IV(A) [extracellular space]

19. Maltohexaose transport via diffusion (extracellular to periplasm) irreversible (MALTHXtexi)
   Maltohexaose [extracellular space] → Maltohexaose [periplasm]

20. Salmochelin S4 Fe III transport via ton system extracellular (SALCHS4FEtonex)
   H+ [periplasm] + Salmochelin-S4-Fe-III [extracellular space] → H+ [cytosol] + Salmochelin-S4-Fe-III [periplasm]

21. Toluene  outer membrane porin transport (TOLtex)
   Toluene [extracellular space] ⇌ Toluene [periplasm]
   Genes: WP_044615537.1 or WP_052830114.1

22. Novobiocin transport via diffusion (extracellular to periplasm) (NOVBCNtex)
   Novobiocin [extracellular space] ⇌ Novobiocin [periplasm]
   Genes: none (spontaneous)

23. Novobiocin transport via TolC system (NOVBCNtpp)
   H+ [periplasm] + Novobiocin [periplasm] → H+ [cytosol] + Novobiocin [extracellular space]
   Genes: WP_044616215.1 and WP_044616216.1 and WP_082070611.1

24. Rifampin transport via diffusion (extracellular to periplasm) (RFAMPtex)
   Rifampin [extracellular space] ⇌ Rifampin [periplasm]
   Genes: none (spontaneous)

25. Rifampin transport via TolC system (RFAMPtpp)
   H+ [periplasm] + Rifampin [periplasm] → H+ [cytosol] + Rifampin [extracellular space]
   Genes: WP_044616215.1 and WP_044616216.1 and WP_082070611.1

Genes: WP_044618397.1, WP_044615537.1, WP_052830114.1, WP_044617058.1, WP_044616149.1, WP_044616215.1, WP_044616216.1, WP_082070611.1